3-deoxy-D-manno-octulosonate biosynthesis in Arsukibacterium ikkense

Class: Carbohydrate biosynthesis. Proteins placed by automatic annotation (unreviewed entries).

Sub-pathway: 3-deoxy-D-manno-octulosonate from D-ribulose 5-phosphate
Step 2 of 3: 3-deoxy-8-phosphooctulonate synthase (EC 2.5.1.55). Genes: kdsA (WG68_01485, A0A0M2VA62)
  D-arabinose 5-phosphate + phosphoenolpyruvate + H2O = 3-deoxy-alpha-D-manno-2-octulosonate-8-phosphate + phosphate [RHEA:14053]
